Organism: Setaria italica
Source: MapMan bin assignment (PLAZA 5.0)

Genes assigned to this bin (1):
- Seita.2G237100

MapMan bin: Carbohydrate metabolism > starch metabolism > degradation > hydrolysis and phosphorolysis > starch-debranching activities > isoamylase (ISA3)
Identifier: 3.2.3.3.2.1
Parent bin: Carbohydrate metabolism > starch metabolism > degradation > hydrolysis and phosphorolysis > starch-debranching activities
